Pathway: Selenocompound metabolism - Bacillus weihaiensis
KEGG pathway bwh00450
Organism: Bacillus weihaiensis (Prokaryotes > Bacteria > Bacilli > Bacillus)
The steps and any description are KEGG's general ones. This genome's genes are matched to them by orthology.
Class: Metabolism > Metabolism of other amino acids

[Reactions]
- L-Selenocysteine => L-Alanine + Hydrogen selenide. L-Selenocysteine + Reduced acceptor <=> Hydrogen selenide + L-Alanine + Acceptor (R03599, EC 4.4.1.16). Catalysed by cysteine desulfurase / selenocysteine lyase: A9C19_02865.
- Selenate => Adenylyl selenate. ATP + Selenate <=> Diphosphate + Adenylyl selenate (R04929, EC 2.7.7.4). Catalysed by sulfate adenylyltransferase: A9C19_11440.
- L-Selenocysteine => L-Selenocystathionine. O-Phosphorylhomoserine + L-Selenocysteine <=> L-Selenocystathionine + Orthophosphate (R04944, EC 2.5.1.48). Catalysed by cystathionine gamma-synthase: A9C19_14625.
- L-Selenocystathionine => Selenohomocysteine. L-Selenocystathionine + H2O <=> Selenohomocysteine + Ammonia + Pyruvate (R04941, EC 4.4.1.13). Catalysed by cysteine-S-conjugate beta-lyase: A9C19_14620; cysteine-S-conjugate beta-lyase: A9C19_03375.
- Selenohomocysteine => L-Selenomethionine. Selenohomocysteine + 5-Methyltetrahydropteroyltri-L-glutamate <=> L-Selenomethionine + Tetrahydropteroyltri-L-glutamate (R09365, EC 2.1.1.13). Catalysed by 5-methyltetrahydrofolate--homocysteine methyltransferase: A9C19_15080; methionine synthase / methylenetetrahydrofolate reductase (NADH): A9C19_15075.
- L-Selenomethionine => Methaneselenol. L-Selenomethionine + H2O <=> Methaneselenol + Ammonia + 2-Oxobutanoate (R04770, EC 4.4.1.11). Catalysed by methionine-gamma-lyase: A9C19_17870.
- L-Selenomethionine => Selenomethionyl-tRNA(Met). ATP + L-Selenomethionine + tRNA(Met) <=> AMP + Diphosphate + Selenomethionyl-tRNA(Met) (R04773, EC 6.1.1.10). Catalysed by methionyl-tRNA synthetase: A9C19_19720.
- L-Selenocysteine => L-Selenocystathionine. O-Succinyl-L-homoserine + L-Selenocysteine <=> L-Selenocystathionine + Succinate (R04946, EC 2.5.1.48). Catalysed by cystathionine gamma-synthase: A9C19_14625.
- Selenite => Hydrogen selenide. Hydrogen selenide + 3 NADP+ + 3 H2O <=> Selenite + 3 NADPH + 5 H+ (R03596, EC 1.8.1.9). Catalysed by thioredoxin reductase (NADPH): A9C19_02170, A9C19_00285.
- Methylselenic acid => Methaneselenol. 2 NADPH + 2 H+ + Methylselenic acid <=> 2 NADP+ + 2 H2O + Methaneselenol (R09372, EC 1.8.1.9). Catalysed by thioredoxin reductase (NADPH): A9C19_02170, A9C19_00285.
